Organism: Debaryomyces fabryi. Proteins placed by automatic annotation (unreviewed entries).

Sub-pathway: L-arginine from L-ornithine and carbamoyl phosphate
Step 3 of 3: argininosuccinate lyase (EC 4.3.2.1). Genes: AC631_03133 (A0A0V1PXY0)
  2-(N(omega)-L-arginino)succinate = fumarate + L-arginine [RHEA:24020]

Sub-pathway: N(2)-acetyl-L-ornithine from L-glutamate
Step 1 of 4: amino-acid N-acetyltransferase (EC 2.3.1.1). Genes: AC631_04763 (A0A0V1PTB9)
  L-glutamate + acetyl-CoA = N-acetyl-L-glutamate + CoA + H(+) [RHEA:24292]
Step 1 of 4: amino-acid N-acetyltransferase (EC 2.3.1.1); glutamate N-acetyltransferase (EC 2.3.1.35). Genes: AC631_00233 (A0A0V1Q645)
  L-glutamate + acetyl-CoA = N-acetyl-L-glutamate + CoA + H(+) [RHEA:24292]
  N(2)-acetyl-L-ornithine + L-glutamate = N-acetyl-L-glutamate + L-ornithine [RHEA:15349]

Not placed at a step:
Other members. Genes: AC631_04428 (A0A0V1PUR7), AC631_00572 (A0A0V1Q565), AC631_00444 (A0A0V1Q5L6)

Pathway: L-arginine biosynthesis (amino-acid biosynthesis) in Debaryomyces fabryi.
